Pathway: Galactose metabolism - Corynebacterium accolens
KEGG pathway cacc00052
Organism: Corynebacterium accolens (Prokaryotes > Bacteria > Actinomycetota > Corynebacterium)
The steps and any description are KEGG's general ones. This genome's genes are matched to them by orthology.
Class: Metabolism > Carbohydrate metabolism

Galactose degradation, Leloir pathway, galactose => alpha-D-glucose-1P (module M00632, complete in this genome):
1. D-Galactose <=> alpha-D-Galactose (R10619, EC 5.1.3.3). Catalysed by aldose 1-epimerase: galM (CACC_03215).
2. alpha-D-Galactose => alpha-D-Galactose 1-phosphate. ATP + alpha-D-Galactose <=> ADP + alpha-D-Galactose 1-phosphate (R01092, EC 2.7.1.6). Catalysed by galactokinase: galK (CACC_03235), CACC_08530.
3. alpha-D-Galactose 1-phosphate + UDP-glucose <=> UDP-alpha-D-galactose + D-Glucose 1-phosphate. UDP-glucose + alpha-D-Galactose 1-phosphate <=> D-Glucose 1-phosphate + UDP-alpha-D-galactose (R00955, EC 2.7.7.12). Catalysed by UDPglucose--hexose-1-phosphate uridylyltransferase: galT (CACC_03230).
4. UDP-alpha-D-galactose <=> UDP-glucose. UDP-glucose <=> UDP-alpha-D-galactose (R00291, EC 5.1.3.2). Catalysed by UDP-glucose 4-epimerase: galE1 (CACC_07275), galE2 (CACC_11665).

Further reactions:
  UDP-alpha-D-galactose <=> UDP-alpha-D-galactofuranose (R00505, EC 5.4.99.9). Catalysed by UDP-galactopyranose mutase: glf (CACC_11120).
  D-Tagatose 6-phosphate <=> D-Tagatose 1,6-bisphosphate. D-Tagatose 6-phosphate + ATP <=> D-Tagatose 1,6-bisphosphate + ADP (R03236, EC 2.7.1.11). Catalysed by ATP-dependent phosphofructokinase / diphosphate-dependent phosphofructokinase: pfkA (CACC_05480).
  alpha-D-Glucose <=> alpha-D-Glucose 6-phosphate. ATP + alpha-D-Glucose <=> ADP + alpha-D-Glucose 6-phosphate (R01786, EC 2.7.1.2). Catalysed by glucokinase: glkA1 (CACC_08310), glkA2 (CACC_10935).
  Sucrose => D-Glucose + D-Fructose. Sucrose + H2O <=> D-Fructose + D-Glucose (R00801, EC 3.2.1.26). Catalysed by beta-fructofuranosidase: scrB (CACC_04930).
  Raffinose => Melibiose. Raffinose + H2O <=> Melibiose + D-Fructose (R02410, EC 3.2.1.26). Catalysed by beta-fructofuranosidase: scrB.
  Stachyose => D-Gal alpha 1->6D-Gal alpha 1->6D-Glucose. Stachyose + H2O <=> D-Gal alpha 1->6D-Gal alpha 1->6D-Glucose + D-Fructose (R03635, EC 3.2.1.26). Catalysed by beta-fructofuranosidase: scrB.
  D-Glucose 1-phosphate <=> UDP-glucose. UTP + D-Glucose 1-phosphate <=> Diphosphate + UDP-glucose (R00289, EC 2.7.7.9). Catalysed by UTP--glucose-1-phosphate uridylyltransferase: gtaB (CACC_04195).

Modules complete in this genome:
  Galactose degradation, Leloir pathway, galactose => alpha-D-glucose-1P (M00632)
  UDP-Gal biosynthesis, Gal => UDP-Gal (M00554)
  UDP-Galf biosynthesis, UDP-Glc => UDP-Galf (M01004)
